Organism: Oceanicola granulosus HTCC2516. Proteins placed by automatic annotation (unreviewed entries).

Member: glutathione gamma-glutamate hydrolase (EC 3.4.19.13); gamma-glutamyltransferase (EC 2.3.2.2). Genes: OG2516_12471 (Q2CAH2)
  an S-substituted glutathione + H2O = an S-substituted L-cysteinylglycine + L-glutamate [RHEA:59468]
  glutathione + H2O = L-cysteinylglycine + L-glutamate [RHEA:28807]
  an N-terminal (5-L-glutamyl)-[peptide] + an alpha-amino acid = 5-L-glutamyl amino acid + an N-terminal L-alpha-aminoacyl-[peptide] [RHEA:23904]

Pathway: glutathione metabolism (sulfur metabolism) in Oceanicola granulosus HTCC2516.
